A KEGG organism pathway
Organism: Ictalurus punctatus (channel catfish) (Eukaryotes > Animals > Fishes > Siluriformes)
Derived from the reference map by orthology, which does not show that the pathway is active here.

[Interactions and regulation (reference wiring, genes placed by orthology)]
ctnnb1/108256545 [CTNNB1] is linked to ctnna1 and arhgap10 (relation type not given).
arhgap10 activates actb2/actb1.
cbl ubiquitinates met.
met phosphorylates gab1.
gab1 activates pik3r1 group (pik3r1, pik3r3b, pik3ca, pik3cd, pik3cb, zgc:158659) and crk/crkl/108260055 [CRK].
pik3r1 group activates cdc42/cdc42l2/108272678 [CDC42].
cdc42/cdc42l2/108272678 [CDC42] activates wasla group (wasla, waslb, 108261106 [WASL], si:dkey-197j19.6).
wasla group activates actr2a group (actr2a, actr2b, actr3, actr3b, arpc5b, arpc5la, arpc5a, arpc4l, arpc4, arpc3, arpc1a, arpc1b, arpc2, zgc:101810, zgc:86896).
actr2a group activates actb2/actb1.
crk/crkl/108260055 [CRK] activates dock1.
dock1 activates rac1b/rac1a.
rac1b/rac1a activates wasf1/wasf2.
wasf1/wasf2 activates actr2a group.
src/108255075 [SRC] activates hcls1/108264592 [CTTN] and ptk2aa/ptk2ab.
hcls1/108264592 [CTTN] activates dnm1b group (dnm1b, dnm3a, dnm1a, dnm3b, dnm2a, dnm2b).
ptk2aa/ptk2ab activates bcar1.
bcar1 phosphorylates pxnb.
pxnb activates actb2/actb1.
fn1a activates itga5/itgb1/itgb1a.
itga5/itgb1/itgb1a activates ilk.
ilk phosphorylates pxnb.
124628111 [ARHGEF26] activates rhogd/rhoga/rhogb.
rhogd/rhoga/rhogb activates elmo1 group (elmo1, elmo2, elmo3, si:dkey-56f14.7).
elmo1 group activates dock1.
rhocb group (rhocb, rhoaa, rhoab, rhoca, rhoac, 108254710 [RHOA]) activates actb2/actb1.
vcla/108273866 [VCL] activates actb2/actb1.

[Genes]
pik3ca (108271155): phosphatidylinositol 4,5-bisphosphate 3-kinase catalytic subunit alpha isoform [K00922; EC 2.7.1.153]
zgc:158659 (108275608): phosphatidylinositol 4,5-bisphosphate 3-kinase catalytic subunit alpha isoform isoform X1 [K00922; EC 2.7.1.153]
pik3cd (108276156): phosphatidylinositol 4,5-bisphosphate 3-kinase catalytic subunit delta isoform [K00922; EC 2.7.1.153]
pik3cb (108280664): phosphatidylinositol 4,5-bisphosphate 3-kinase catalytic subunit beta isoform [K00922; EC 2.7.1.153]
dnm1b (108256070): dynamin-1 isoform X1 [K01528; EC 3.6.5.5]
dnm3a (108257795): dynamin 3a isoform X1 [K01528; EC 3.6.5.5]
dnm1a (108260255): dynamin-1a [K01528; EC 3.6.5.5]
dnm3b (108268313): dynamin-3 [K01528; EC 3.6.5.5]
108256545: catenin beta-1 [K02105]
ctnnb1 (108268846): catenin beta-1 isoform X1 [K02105]
pik3r1 (108260231): phosphatidylinositol 3-kinase regulatory subunit alpha isoform X1 [K02649]
pik3r3b (108272037): phosphoinositide-3-kinase, regulatory subunit 3b (gamma) isoform X1 [K02649]
rac1b (108257150): ras-related C3 botulinum toxin substrate 1b isoform X1 [K04392]
rac1a (108273830): ras-related C3 botulinum toxin substrate 1 [K04392]
cdc42 (100528978): cell division control protein 42 homolog [K04393]
108272678: cell division control protein 42 homolog [K04393]
cdc42l2 (108276251): cell division cycle 42 like 2 [K04393]
108260055: adapter molecule crk [K04438]
crk (108278187): adapter molecule crk [K04438]
crkl (108278795): crk-like protein [K04438]
rhocb (100528424): rho-related GTP-binding protein RhoA-D [K04513]
108254710: transforming protein RhoA [K04513]
rhoaa (108265463): rho-related GTP-binding protein RhoA-A [K04513]
rhoab (108265880): rho-related GTP-binding protein RhoA-B [K04513]
rhoca (108271788): ras homolog family member Ca [K04513]
rhoac (108275781): rho-related GTP-binding protein RhoA-C isoform X1 [K04513]
clta (108260694): clathrin light chain A isoform X1 [K04644]
cltb (108277468): clathrin light chain B isoform X1 [K04645]
cltcb (108277707): clathrin, heavy chain b (Hc) isoform X2 [K04646]
cbl (108277804): E3 ubiquitin-protein ligase CBL [K04707; EC 2.3.2.27]
met (108268944): hepatocyte growth factor receptor isoform X1 [K05099; EC 2.7.10.1]
ctnna1 (108274666): catenin alpha-1 [K05691]
actb2 (100526698): actin, cytoplasmic 2 [K05692]
actb1 (108258691): actin, cytoplasmic 1 [K05692]
vcla (108263186): vinculin a isoform X1 [K05700]
108273866: vinculin-like [K05700]
108255075: proto-oncogene tyrosine-protein kinase Src [K05704; EC 2.7.10.2]
src (108276199): proto-oncogene tyrosine-protein kinase Src [K05704; EC 2.7.10.2]
fn1a (108266812): fibronectin 1a [K05717]
itgb1 (100304492): integrin, beta 1 precursor [K05719]
itgb1a (108271845): integrin beta-1a isoform X1 [K05719]
ptk2aa (108256909): protein tyrosine kinase 2aa isoform X3 [K05725; EC 2.7.10.2]
ptk2ab (108267913): focal adhesion kinase 1 isoform X6 [K05725; EC 2.7.10.2]
bcar1 (108264615): breast cancer anti-estrogen resistance protein 1 isoform X3 [K05726]
wasf2 (108257242): WAS protein family, member 2 [K05748]
wasf1 (108261263): WAS protein family, member 1 [K05753]
arpc5b (100528285): actin-related protein 2/3 complex subunit 5b [K05754]
arpc5la (108265305): actin related protein 2/3 complex, subunit 5-like, a [K05754]
arpc5a (108277766): actin-related protein 2/3 complex subunit 5a [K05754]
arpc4l (100528727): actin related protein 2/3 complex, subunit 4, like [K05755]
arpc4 (108271867): actin-related protein 2/3 complex subunit 4 [K05755]
arpc3 (108278818): actin-related protein 2/3 complex subunit 3 [K05756]
arpc1a (100528376): actin-related protein 2/3 complex subunit 1A [K05757]
arpc1b (108256944): actin-related protein 2/3 complex subunit 1B [K05757]
zgc:86896 (108259475): actin-related protein 2/3 complex subunit 1A-A [K05757]
arpc2 (100528726): actin-related protein 2/3 complex subunit 2 [K05758]
pxnb (108265409): protein piccolo isoform X1 [K05760]
108264592: src substrate protein p85 isoform X1 [K06106]
hcls1 (108279643): src substrate protein p85-like [K06106]
ilk (108277251): integrin-linked protein kinase [K06272; EC 2.7.11.1]
cav1 (108269231): caveolin-1 [K06278]
shc1 (108265869): SHC-transforming protein 1 isoform X1 [K06279]
itga5 (108275658): integrin alpha-5 [K06484]
rhogd (108269394): ras homolog gene family, member Gd [K07863]
rhoga (108277434): ras homolog family member Ga [K07863]
rhogb (108278836): ras homolog family member Gb [K07863]
gab1 (108263355): GRB2-associated-binding protein 1 [K09593]
elmo1 (108257187): engulfment and cell motility protein 1 [K12366]
si:dkey-56f14.7 (108263182): engulfment and cell motility protein 1 [K12366]
cav2 (108269359): caveolin-2 [K12958]
cav4b (108275955): caveolin-2 [K12958]
cav4a (108281023): caveolin-2 [K12958]
cav3 (100528411): caveolin-3 [K12959]
dock1 (108273880): dedicator of cytokinesis protein 1 isoform X1 [K13708]
mad2l2 (100529046): mitotic spindle assembly checkpoint protein MAD2B [K13728]
arhgap10 (108263140): rho GTPase-activating protein 10 isoform X1 [K13736]
cd2ap (108258060): CD2-associated protein isoform X1 [K13738]
124628111: rho guanine nucleotide exchange factor 26 [K13744]
septin12 (108256559): septin-9 isoform X1 [K16938]
septin9a (108257196): septin 9a [K16938]
septin3 (108258932): neuronal-specific septin-3 isoform X1 [K16938]
septin9b (108273166): septin 9b isoform X1 [K16938]
septin6 (108268972): septin-6 isoform X1 [K16939]
108275229: septin-8-A-like [K16939]
septin8a (108278669): septin-8-A [K16939]
zgc:63587 (108265487): septin-2 [K16942]
septin2 (108278140): septin-2 [K16942]
actr2a (108258541): actin-related protein 2-A [K17260]
actr2b (108263383): actin-related protein 2-B [K17260]
zgc:101810 (108267909): actin-related protein 2-A [K17260]
shc2 (108270761): SHC-transforming protein 2 [K17447]
shc3 (108279345): SHC-transforming protein 3 [K17448]
actr3 (108266524): actin-related protein 3 [K18584]
actr3b (108273048): actin-related protein 3B [K18584]
elmo2 (108254788): engulfment and cell motility protein 2 [K18985]
elmo3 (108268913): engulfment and cell motility protein 3 [K19241]
dnm2a (108257000): dynamin-3 isoform X7 [K23484; EC 3.6.5.5]
dnm2b (108258735): dynamin-2 isoform X2 [K23484; EC 3.6.5.5]
108261106: uncharacterized protein LOC108261106 [K23612]
si:dkey-197j19.6 (108271935): actin nucleation-promoting factor WAS isoform X1 [K23612]
wasla (108275301): WASP like actin nucleation promoting factor a isoform X1 [K23612]
waslb (108280080): WASP like actin nucleation promoting factor b [K23612]

Name of this pathway: Bacterial invasion of epithelial cells - Ictalurus punctatus (channel catfish)
KEGG pathway ipu05100
Class: Human Diseases > Infectious disease: bacterial
